Pathway: Thiamine metabolism - Longicatena caecimuris
KEGG pathway lcg00730
Organism: Longicatena caecimuris (Prokaryotes > Bacteria > other Bacillota > Longicatena)
Derived from the reference map by orthology, which does not show that the pathway is active here.
Class: Metabolism > Metabolism of cofactors and vitamins

## Reactions
Adenylyl-[sulfur-carrier protein] => Thiocarboxy-[sulfur-carrier protein]. [Enzyme]-S-sulfanylcysteine + Adenylyl-[sulfur-carrier protein] + Reduced acceptor <=> AMP + Thiocarboxy-[sulfur-carrier protein] + [Enzyme]-cysteine + Acceptor (R07461, EC 2.8.1.4). Catalysed by tRNA uracil 4-sulfurtransferase: thiI (L3BBH23_15620).
Thiamin monophosphate => Thiamine. Thiamin monophosphate + H2O <=> Thiamine + Orthophosphate (R02135, EC 3.1.3.100). Catalysed by ribosome biogenesis GTPase / thiamine phosphate phosphatase: rsgA (L3BBH23_09720).
Thiamine => Thiamin diphosphate. ATP + Thiamine <=> AMP + Thiamin diphosphate (R00619, EC 2.7.6.2). Catalysed by thiamine pyrophosphokinase: L3BBH23_09740.
Thiamin diphosphate => Thiamin monophosphate. Thiamin diphosphate + H2O <=> Thiamin monophosphate + Orthophosphate (R00615, EC 3.6.1.15, 3.6.1.-). Catalysed by nucleoside-triphosphatase: L3BBH23_10560; ribosome biogenesis GTPase / thiamine phosphate phosphatase: rsgA.
Thiamin diphosphate => Thiamin triphosphate. Thiamin diphosphate + ADP <=> Thiamin triphosphate + AMP (R11319, EC 2.7.4.3). Catalysed by adenylate kinase: adk (L3BBH23_03320).
D-Glyceraldehyde 3-phosphate + Pyruvate => 1-Deoxy-D-xylulose 5-phosphate. Pyruvate + D-Glyceraldehyde 3-phosphate <=> 1-Deoxy-D-xylulose 5-phosphate + CO2 (R05636, EC 2.2.1.7). Catalysed by 1-deoxy-D-xylulose-5-phosphate synthase: dxs (L3BBH23_14310).
[Enzyme]-cysteine + L-Cysteine => [Enzyme]-S-sulfanylcysteine. [Enzyme]-cysteine + L-Cysteine <=> [Enzyme]-S-sulfanylcysteine + L-Alanine (R07460, EC 2.8.1.7). Catalysed by cysteine desulfurase: L3BBH23_15630.
